Heparan sulfate biosynthesis in Loxia leucoptera

Class: Glycan metabolism. Proteins placed by automatic annotation (unreviewed entries).

Member: [heparan sulfate]-glucosamine N-sulfotransferase (EC 2.8.2.8). Genes: Ndst1 (LOXLEU_R04538, A0A7K9H1U1)
  alpha-D-glucosaminyl-[heparan sulfate](n) + 3'-phosphoadenylyl sulfate = N-sulfo-alpha-D-glucosaminyl-[heparan sulfate](n) + adenosine 3',5'-bisphosphate + 2 H(+) [RHEA:21980]
Member: protein xylosyltransferase (EC 2.4.2.26). Genes: Xylt1 (LOXLEU_R01837, A0A7K9GNH6), Xylt2 (LOXLEU_R08239, A0A7K9H0F8)
  L-seryl-[protein] + UDP-alpha-D-xylose = 3-O-(beta-D-xylosyl)-L-seryl-[protein] + UDP + H(+) [RHEA:50192]
Other members. Genes: Ndst2 (LOXLEU_R00537, A0A7K9GKY0), Ndst4 (LOXLEU_R03970, A0A7K9GXC0)
